Isopentenyl diphosphate biosynthesis via DXP pathway in Roseovarius indicus

Class: Isoprenoid biosynthesis. Proteins placed by automatic annotation (unreviewed entries).

Sub-pathway: isopentenyl diphosphate from 1-deoxy-D-xylulose 5-phosphate
Step 1 of 6: 1-deoxy-D-xylulose-5-phosphate reductoisomerase (EC 1.1.1.267). Genes: dxr (XM52_09215, A0A0T5PB15)
  2-C-methyl-D-erythritol 4-phosphate + NADP(+) = 1-deoxy-D-xylulose 5-phosphate + NADPH + H(+) [RHEA:13717]
Step 3 of 6: 4-(cytidine 5'-diphospho)-2-C-methyl-D-erythritol kinase (EC 2.7.1.148). Genes: ispE (XM52_01975, A0A0T5PEN4)
  4-CDP-2-C-methyl-D-erythritol + ATP = 4-CDP-2-C-methyl-D-erythritol 2-phosphate + ADP + H(+) [RHEA:18437]
Step 4 of 6: 2-C-methyl-D-erythritol 2,4-cyclodiphosphate synthase (EC 4.6.1.12); 2-C-methyl-D-erythritol 4-phosphate cytidylyltransferase (EC 2.7.7.60). Genes: ispDF (XM52_10885, A0A0T5PAA8)
  4-CDP-2-C-methyl-D-erythritol 2-phosphate = 2-C-methyl-D-erythritol 2,4-cyclic diphosphate + CMP [RHEA:23864]
  2-C-methyl-D-erythritol 4-phosphate + CTP + H(+) = 4-CDP-2-C-methyl-D-erythritol + diphosphate [RHEA:13429]
Step 5 of 6: (E)-4-hydroxy-3-methylbut-2-enyl-diphosphate synthase (flavodoxin) (EC 1.17.7.3). Genes: ispG (XM52_09670, A0A0T5P983)
  (2E)-4-hydroxy-3-methylbut-2-enyl diphosphate + oxidized [flavodoxin] + H2O + 2 H(+) = 2-C-methyl-D-erythritol 2,4-cyclic diphosphate + reduced [flavodoxin] [RHEA:43604]
Step 6 of 6: 4-hydroxy-3-methylbut-2-enyl diphosphate reductase (EC 1.17.7.4). Genes: ispH (XM52_26880, A0A0T5NZ77)
  isopentenyl diphosphate + 2 oxidized [2Fe-2S]-[ferredoxin] + H2O = (2E)-4-hydroxy-3-methylbut-2-enyl diphosphate + 2 reduced [2Fe-2S]-[ferredoxin] + 2 H(+) [RHEA:24488]
  dimethylallyl diphosphate + 2 oxidized [2Fe-2S]-[ferredoxin] + H2O = (2E)-4-hydroxy-3-methylbut-2-enyl diphosphate + 2 reduced [2Fe-2S]-[ferredoxin] + 2 H(+) [RHEA:24825]
